Hexose metabolism in Aquila chrysaetos chrysaetos

Class: Carbohydrate metabolism. Proteins placed by automatic annotation (unreviewed entries).

Member: aldose 1-epimerase (EC 5.1.3.3). Genes: GALM (A0A663E6Z1)
  alpha-D-glucose = beta-D-glucose [RHEA:10264]
  alpha-D-galactose = beta-D-galactose [RHEA:28675]
Member: hexokinase (EC 2.7.1.1); glucokinase (EC 2.7.1.2). Genes: LOC115348109 (A0A663DTM0), LOC115348479 (A0A663DTP7), ENSACCG00020015325.1 (A0A663FF79)
  D-glucose + ATP = D-glucose 6-phosphate + ADP + H(+) [RHEA:17825]
  a D-hexose + ATP = a D-hexose 6-phosphate + ADP + H(+) [RHEA:22740]
Member: hexokinase (EC 2.7.1.1); glucokinase (EC 2.7.1.2). Genes: HK2 (A0A663EAL9), ENSACCG00020015325.1 (A0A663FH29)
  D-glucose + ATP = D-glucose 6-phosphate + ADP + H(+) [RHEA:17825]
  a D-hexose + ATP = a D-hexose 6-phosphate + ADP + H(+) [RHEA:22740]
  D-fructose + ATP = D-fructose 6-phosphate + ADP + H(+) [RHEA:16125]
Member: hexokinase (EC 2.7.1.1); glucokinase (EC 2.7.1.2). Genes: GCK (A0A663ECW9), ENSACCG00020015325.1 (A0A663FEI7)
  D-glucose + ATP = D-glucose 6-phosphate + ADP + H(+) [RHEA:17825]
  a D-hexose + ATP = a D-hexose 6-phosphate + ADP + H(+) [RHEA:22740]
  D-fructose + ATP = D-fructose 6-phosphate + ADP + H(+) [RHEA:16125]
  D-mannose + ATP = D-mannose 6-phosphate + ADP + H(+) [RHEA:11028]
